Oxidative Phosphorylation in Sphingobium cloacae NBRC 102517
Subsystem of EMBL GEMs Sphingobium cloacae NBRC 102517, a genome-scale metabolic model of Sphingobium cloacae NBRC 102517. It holds 18 reactions and 29 genes.
The model file names no subsystems; reactions are grouped by the subsystem or pathway that their identifiers have in BiGG, VMH, KEGG or MetaCyc, so a group may be only a fragment of its pathway.

- ATP [cytosol] + H2O [cytosol] + Calcium [extracellular space] → ADP [cytosol] + Calcium [cytosol] + H+ [cytosol] + Phosphate [cytosol]. Calcium transport via ABC system (EC 3.6.3.8), encoded by WP_066516537.1.
- 2 H+ [cytosol] + 0.5 O2 [cytosol] + Ubiquinol-8 [cytosol] → H2O [cytosol] + Ubiquinone-8 [cytosol] + 2 H+ [extracellular space]. Cytochrome oxidase bd (ubiquinol-8: 2 protons), encoded by (WP_030091397.1 and WP_066517035.1) or (WP_066517035.1 and WP_066521989.1).
- 2 H+ [cytosol] + 0.5 O2 [cytosol] + Ubiquinol-8 [cytosol] → H2O [cytosol] + Ubiquinone-8 [cytosol] + 2 H+ [periplasm]. Cytochrome oxidase bd (ubiquinol-8: 2 protons) (periplasm), encoded by (WP_030091397.1 and WP_066517035.1) or (WP_030091397.1 and WP_066520577.1) or (WP_066517035.1 and WP_066521989.1) or (WP_066520577.1 and WP_066521989.1).
- 2.5 H+ [cytosol] + 0.5 O2 [cytosol] + Ubiquinol-8 [cytosol] → H2O [cytosol] + Ubiquinone-8 [cytosol] + 2.5 H+ [extracellular space]. Cytochrome oxidase bo3 (ubiquinol-8: 2.5 protons), encoded by WP_066514163.1 and WP_066514164.1 and WP_066514166.1 and WP_066514168.1.
- 4 H+ [cytosol] + 0.5 O2 [cytosol] + Ubiquinol-8 [cytosol] → H2O [cytosol] + Ubiquinone-8 [cytosol] + 4 H+ [periplasm]. Cytochrome oxidase bo3 (ubiquinol-8: 4 protons) (periplasm), encoded by WP_066514163.1 and WP_066514164.1 and WP_066514166.1 and WP_066514168.1.
- Glycerol 3-phosphate + Ubiquinone-8 → Dihydroxyacetone phosphate + Ubiquinol-8 in the cytosol. Glycerol-3-phosphate dehydrogenase (ubiquinone-8), encoded by WP_066517599.1.
- Ubiquinone-8 [cytosol] + D-Glucose [periplasm] + H2O [periplasm] → Ubiquinol-8 [cytosol] + D-Gluconate [periplasm] + H+ [periplasm]. Glucose dehydrogenase (ubiquinone-8 as acceptor) (periplasm), encoded by WP_066518445.1 or WP_066519476.1.
- H+ + NADPH + Ubiquinone-8 → NADP+ + Ubiquinol-8 in the cytosol. NADPH Quinone Reductase (Ubiquinone-8), encoded by WP_066517221.1.
- NAD+ + NADPH → NADH + NADP+ in the cytosol. NAD transhydrogenase (EC 1.6.1.3), encoded by WP_066518382.1 and WP_066518413.1.
- H+ + NADPH + Ubiquinone → NADP+ + Ubiquinol in the cytosol. QRr, encoded by WP_066520226.1.
- NADH [cytosol] + NADP+ [cytosol] + 2 H+ [extracellular space] → 2 H+ [cytosol] + NAD+ [cytosol] + NADPH [cytosol]. NAD(P) transhydrogenase (EC 1.6.1.1), encoded by WP_066518382.1 and WP_066518413.1.
- NADH [cytosol] + NADP+ [cytosol] + 2 H+ [periplasm] → 2 H+ [cytosol] + NAD+ [cytosol] + NADPH [cytosol]. NAD(P) transhydrogenase (periplasm) (EC 1.6.1.1), encoded by WP_066518382.1 and WP_066518413.1.
- H+ + NADPH + Oxidized thioredoxin → NADP+ + Reduced thioredoxin in the cytosol. Thioredoxin reductase (NADPH) (EC 1.8.1.9), encoded by WP_021246292.1 or WP_046407133.1 or WP_066516356.1 or WP_066517299.1 or WP_066521155.1 or WP_066521832.1 or WP_066522000.1 or (WP_066513961.1 and WP_066521832.1) or (WP_066516356.1 and WP_066521832.1).
- 2 H+ [cytosol] + 2 Ferricytochrome c [cytosol] + Ubiquinol [cytosol] → 2 H+ [extracellular space] + 2 Ferrocytochrome c C42H53FeN8O6S2 [cytosol] + Ubiquinone [cytosol]. CYO1a, no gene assigned.
- 0.5 O2 + 2 Ferrocytochrome c C42H53FeN8O6S2 → H2O + 2 Ferricytochrome c in the cytosol. CYO1b, encoded by WP_066516873.1 and WP_066516876.1 and WP_066516877.1 and WP_066516925.1.
- 2 H+ [cytosol] + Menaquinol 8 [cytosol] + 0.5 O2 [cytosol] → H2O [cytosol] + Menaquinone 8 [cytosol] + 2 H+ [periplasm]. Cytochrome oxidase bd (menaquinol-8: 2 protons) (periplasm), encoded by WP_066520577.1 and WP_066521989.1.
- H+ + Menaquinone 8 + NADH → Menaquinol 8 + NAD+ in the cytosol. NADH dehydrogenase (menaquinone-8 & 0 protons), encoded by WP_066520801.1.
- H+ + Menaquinone 8 + NADPH → Menaquinol 8 + NADP+ in the cytosol. NADPH Quinone Reductase (Menaquinone-8), encoded by WP_066520801.1.